Organism: Decorospora gaudefroyi. Proteins placed by automatic annotation (unreviewed entries).

Sub-pathway: (R)-pantoate from 3-methyl-2-oxobutanoate
Step 1 of 2: 3-methyl-2-oxobutanoate hydroxymethyltransferase (EC 2.1.2.11). Genes: BDW02DRAFT_552096 (A0A6A5KGW1)
  (6R)-5,10-methylene-5,6,7,8-tetrahydrofolate + 3-methyl-2-oxobutanoate + H2O = 2-dehydropantoate + (6S)-5,6,7,8-tetrahydrofolate [RHEA:11824]

Sub-pathway: (R)-pantothenate from (R)-pantoate and beta-alanine
Step 1 of 1: pantoate--beta-alanine ligase (AMP-forming) (EC 6.3.2.1). Genes: BDW02DRAFT_593851 (A0A6A5KZZ1)
  (R)-pantoate + beta-alanine + ATP = (R)-pantothenate + AMP + diphosphate + H(+) [RHEA:10912]

Pathway: (R)-pantothenate biosynthesis (cofactor biosynthesis) in Decorospora gaudefroyi.
